Isopentenyl diphosphate biosynthesis via DXP pathway in Trueperella bernardiae

Class: Isoprenoid biosynthesis. Proteins placed by automatic annotation (unreviewed entries).

Sub-pathway: isopentenyl diphosphate from 1-deoxy-D-xylulose 5-phosphate
Step 1 of 6: 1-deoxy-D-xylulose-5-phosphate reductoisomerase (EC 1.1.1.267). Genes: dxr (AQZ59_00058, A0A0W1KLQ5)
  2-C-methyl-D-erythritol 4-phosphate + NADP(+) = 1-deoxy-D-xylulose 5-phosphate + NADPH + H(+) [RHEA:13717]
Step 2 of 6: 2-C-methyl-D-erythritol 4-phosphate cytidylyltransferase (EC 2.7.7.60). Genes: ispD (AQZ59_00649, A0A0W1KLP4)
  2-C-methyl-D-erythritol 4-phosphate + CTP + H(+) = 4-CDP-2-C-methyl-D-erythritol + diphosphate [RHEA:13429]
Step 3 of 6: 4-(cytidine 5'-diphospho)-2-C-methyl-D-erythritol kinase (EC 2.7.1.148). Genes: ispE (AQZ59_01468, A0A0W1KJ61)
  4-CDP-2-C-methyl-D-erythritol + ATP = 4-CDP-2-C-methyl-D-erythritol 2-phosphate + ADP + H(+) [RHEA:18437]
Step 4 of 6: 2-C-methyl-D-erythritol 2,4-cyclodiphosphate synthase (EC 4.6.1.12). Genes: ispF (AQZ59_00650, A0A0W1KL26)
  4-CDP-2-C-methyl-D-erythritol 2-phosphate = 2-C-methyl-D-erythritol 2,4-cyclic diphosphate + CMP [RHEA:23864]
Step 5 of 6: (E)-4-hydroxy-3-methylbut-2-enyl-diphosphate synthase (flavodoxin) (EC 1.17.7.3). Genes: ispG (AQZ59_00060, A0A0W1KL44)
  (2E)-4-hydroxy-3-methylbut-2-enyl diphosphate + oxidized [flavodoxin] + H2O + 2 H(+) = 2-C-methyl-D-erythritol 2,4-cyclic diphosphate + reduced [flavodoxin] [RHEA:43604]
Step 6 of 6: 4-hydroxy-3-methylbut-2-enyl diphosphate reductase (EC 1.17.7.4). Genes: ispH (AQZ59_01501, A0A0W1KJ53)
  dimethylallyl diphosphate + 2 oxidized [2Fe-2S]-[ferredoxin] + H2O = (2E)-4-hydroxy-3-methylbut-2-enyl diphosphate + 2 reduced [2Fe-2S]-[ferredoxin] + 2 H(+) [RHEA:24825]
  isopentenyl diphosphate + 2 oxidized [2Fe-2S]-[ferredoxin] + H2O = (2E)-4-hydroxy-3-methylbut-2-enyl diphosphate + 2 reduced [2Fe-2S]-[ferredoxin] + 2 H(+) [RHEA:24488]
